Ubiquinone biosynthesis in Phytophthora infestans

Class: Cofactor biosynthesis. Proteins placed by automatic annotation (unreviewed entries).

Member: 2-methoxy-6-polyprenyl-1,4-benzoquinol methylase (EC 2.1.1.201). Genes: GN244_ATG10186 (A0A833T280)
  a 2-methoxy-6-(all-trans-polyprenyl)benzene-1,4-diol + S-adenosyl-L-methionine = a 5-methoxy-2-methyl-3-(all-trans-polyprenyl)benzene-1,4-diol + S-adenosyl-L-homocysteine + H(+) [RHEA:28286]
Member: 3-demethylubiquinol 3-O-methyltransferase (EC 2.1.1.64); polyprenyldihydroxybenzoate methyltransferase (EC 2.1.1.114). Genes: GN244_ATG15466 (A0A833SSS0)
  a 3-demethylubiquinol + S-adenosyl-L-methionine = a ubiquinol + S-adenosyl-L-homocysteine + H(+) [RHEA:44380]
  a 3-demethylubiquinone + S-adenosyl-L-methionine = a ubiquinone + S-adenosyl-L-homocysteine [RHEA:81215]
  a 3,4-dihydroxy-5-(all-trans-polyprenyl)benzoate + S-adenosyl-L-methionine = a 4-hydroxy-3-methoxy-5-(all-trans-polyprenyl)benzoate + S-adenosyl-L-homocysteine + H(+) [RHEA:44452]
Member: 4-hydroxybenzoate polyprenyltransferase (EC 2.5.1.39). Genes: GN244_ATG15088 (A0A833SML5)
  an all-trans-polyprenyl diphosphate + 4-hydroxybenzoate = a 4-hydroxy-3-(all-trans-polyprenyl)benzoate + diphosphate [RHEA:44504]
Member: 4-hydroxy-3-methoxy-5-polyprenylbenzoate decarboxylase (EC 4.1.1.130). Genes: GN244_ATG03076 (A0A833SAT6)
  a 4-hydroxy-3-methoxy-5-(all-trans-polyprenyl)benzoate + H(+) = a 2-methoxy-6-(all-trans-polyprenyl)phenol + CO2 [RHEA:81179]
Member: 4-hydroxy-3-polyprenylbenzoate 5-hydroxylase (EC 1.14.15.45); 2-methoxy-6-polyprenylphenol 4-hydroxylase (EC 1.14.15.46). Genes: GN244_ATG13939 (A0A833WQN6)
  a 4-hydroxy-3-(all-trans-polyprenyl)benzoate + 2 reduced [2Fe-2S]-[ferredoxin] + O2 + 2 H(+) = a 3,4-dihydroxy-5-(all-trans-polyprenyl)benzoate + 2 oxidized [2Fe-2S]-[ferredoxin] + H2O [RHEA:81195]
  a 2-methoxy-6-(all-trans-polyprenyl)phenol + 2 reduced [2Fe-2S]-[ferredoxin] + O2 + 2 H(+) = a 2-methoxy-6-(all-trans-polyprenyl)benzene-1,4-diol + 2 oxidized [2Fe-2S]-[ferredoxin] + H2O [RHEA:81183]
Other members. Genes: GN244_ATG07733 (A0A833TAK7)
